L-proline degradation into L-glutamate in Prauserella flavalba

Class: Amino-acid degradation. Proteins placed by automatic annotation (unreviewed entries).

Sub-pathway: L-glutamate from L-proline
Step 1 of 2: proline dehydrogenase (EC 1.5.5.2). Genes: BA062_00075 (A0A318LWM9), BA062_03880 (A0A318LXG7)
  L-proline + a quinone = (S)-1-pyrroline-5-carboxylate + a quinol + H(+) [RHEA:23784]
Step 2 of 2: L-glutamate gamma-semialdehyde dehydrogenase (EC 1.2.1.88). Genes: BA062_16395 (A0A318LRM7), BA062_00070 (A0A318MGD0)
  L-glutamate 5-semialdehyde + NAD(+) + H2O = L-glutamate + NADH + 2 H(+) [RHEA:30235]
